Gut microbiome atlas model msp_1018: Butanoate metabolism
Organism: Candidatus Methanomethylophilus alvus / Methanoculleus sp. CAG:1088 (metagenomic species pangenome msp_1018)
4 reactions.
The model file names no subsystems; reactions are grouped by the subsystem or pathway that their identifiers have in BiGG, VMH, KEGG or MetaCyc, so a group may be only a fragment of its pathway.

1. (S,S)-Butane-2,3-diol:NAD+ oxidoreductase (rxn01686), EC 1.1.1.76
   NADH + H+ + ACTN => NAD + (S,S)-2,3-Butanediol  (cytosol)

2. rxn02768, EC 4.2.1.-
   H2O + Glutaconyl-1-CoA <=> 2-Hydroxyglutaryl-CoA  (cytosol)

3. (E)-Glutaconate CoA-transferase (rxn02810), EC 2.8.3.12
   Acetyl-CoA + 2-Hydroxyglutarate <=> Acetate + 2-Hydroxyglutaryl-CoA  (cytosol)

4. 3-Butyn-1-al:NAD+ oxidoreductase (rxn03468), EC 1.2.1.3
   H2O + NAD + 3-Butyn-1-al => NADH + 2 H+ + 3-Butynoate  (cytosol)